Arginine biosynthesis - Pseudomonas nitroreducens
KEGG pathway pnt00220
Organism: Pseudomonas nitroreducens (Prokaryotes > Bacteria > other Gammaproteobacteria > Pseudomonas)
Genes are placed on KEGG's reference pathway by orthology. The organism may not use every step.
Class: Metabolism > Amino acid metabolism

## Arginine biosynthesis, ornithine => arginine (module M00844, complete in this genome)
1. Carbamoyl phosphate + L-Ornithine => L-Citrulline. Carbamoyl phosphate + L-Ornithine <=> Orthophosphate + L-Citrulline (R01398, EC 2.1.3.3). Catalysed by ornithine carbamoyltransferase: argF (G5B91_08390), G5B91_30535.
2. L-Citrulline + L-Aspartate => N-(L-Arginino)succinate. ATP + L-Citrulline + L-Aspartate <=> AMP + Diphosphate + N-(L-Arginino)succinate (R01954, EC 6.3.4.5). Catalysed by argininosuccinate synthase: G5B91_08435.
3. N-(L-Arginino)succinate => L-Arginine + Fumarate. N-(L-Arginino)succinate <=> Fumarate + L-Arginine (R01086, EC 4.3.2.1). Catalysed by argininosuccinate lyase: argH (G5B91_01760).

## Arginine biosynthesis, glutamate => acetylcitrulline => arginine (module M00845, partly present)
1. L-Glutamate => N-Acetyl-L-glutamate. Acetyl-CoA + L-Glutamate <=> CoA + N-Acetyl-L-glutamate (R00259, EC 2.3.1.1). Catalysed by glutamate N-acetyltransferase / amino-acid N-acetyltransferase: argJ (G5B91_06155); amino-acid N-acetyltransferase: argA (G5B91_30710).
2. N-Acetyl-L-glutamate => N-Acetyl-L-glutamate 5-phosphate. ATP + N-Acetyl-L-glutamate <=> ADP + N-Acetyl-L-glutamate 5-phosphate (R02649, EC 2.7.2.8). Catalysed by acetylglutamate kinase: argB (G5B91_31425).
3. N-Acetyl-L-glutamate 5-phosphate => N-Acetyl-L-glutamate 5-semialdehyde. N-Acetyl-L-glutamate 5-semialdehyde + Orthophosphate + NADP+ <=> N-Acetyl-L-glutamate 5-phosphate + NADPH + H+ (R03443, EC 1.2.1.38). Catalysed by N-acetyl-gamma-glutamyl-phosphate reductase: G5B91_03305.
4. N-Acetyl-L-glutamate 5-semialdehyde => N-Acetylornithine. Reaction R02283. No gene is listed for this step.
5. N-Acetylornithine + Carbamoyl phosphate => N-Acetyl-L-citrulline. Reaction R07245. No gene is listed for this step.
6. N-Acetyl-L-citrulline => L-Citrulline. N-Acetyl-L-citrulline + H2O <=> Acetate + L-Citrulline (R09107, EC 3.5.1.16). Catalysed by acetylornithine deacetylase: argE (G5B91_00660), argE (G5B91_30715).
7. L-Citrulline + L-Aspartate => N-(L-Arginino)succinate. Reaction R01954 (G5B91_08435), as in step 2 of module M00844.
8. N-(L-Arginino)succinate => L-Arginine + Fumarate. Reaction R01086 (argH), as in step 3 of module M00844.

## Ornithine biosynthesis, glutamate => ornithine (module M00028, partly present)
1. L-Glutamate => N-Acetyl-L-glutamate. Reaction R00259 (argJ, argA), as in step 1 of module M00845.
2. N-Acetyl-L-glutamate => N-Acetyl-L-glutamate 5-phosphate. Reaction R02649 (argB), as in step 2 of module M00845.
3. N-Acetyl-L-glutamate 5-phosphate => N-Acetyl-L-glutamate 5-semialdehyde. Reaction R03443 (G5B91_03305), as in step 3 of module M00845.
4. N-Acetyl-L-glutamate 5-semialdehyde => N-Acetylornithine. Reaction R02283. No gene is listed for this step.
5. N-Acetylornithine => L-Ornithine. N-Acetylornithine + H2O <=> Acetate + L-Ornithine (R00669, EC 3.5.1.16). Catalysed by acetylornithine deacetylase: argE. Alternatively: N-Acetylornithine + L-Glutamate <=> L-Ornithine + N-Acetyl-L-glutamate (R02282, EC 2.3.1.35). Catalysed by glutamate N-acetyltransferase / amino-acid N-acetyltransferase: argJ.

## Ornithine-ammonia cycle (module M00978, partly present)
1. Ammonia => L-Glutamine. ATP + L-Glutamate + Ammonia <=> ADP + Orthophosphate + L-Glutamine (R00253, EC 6.3.1.2). Catalysed by glutamine synthetase: G5B91_02925, G5B91_10125, G5B91_18800, G5B91_19215, G5B91_20240, glnA (G5B91_30260), G5B91_30955, G5B91_30965, G5B91_32120.
2. L-Glutamine => Carbamoyl phosphate. 2 ATP + L-Glutamine + HCO3- + H2O <=> 2 ADP + Orthophosphate + L-Glutamate + Carbamoyl phosphate (R00575, EC 6.3.5.5). Catalysed by carbamoyl-phosphate synthase large subunit: carB (G5B91_28190); carbamoyl-phosphate synthase small subunit: carA (G5B91_28200).
3. Carbamoyl phosphate => L-Citrulline. Reaction R01398 (argF, G5B91_30535), as in step 1 of module M00844.
4. L-Citrulline => N-(L-Arginino)succinate. Reaction R01954 (G5B91_08435), as in step 2 of module M00844.
5. N-(L-Arginino)succinate => L-Arginine. Reaction R01086 (argH), as in step 3 of module M00844.
6. L-Arginine => CO2 + Ammonia. Reaction R13308. No gene is listed for this step.

## Further reactions
L-Glutamate <=> Ammonia. L-Glutamate + NAD+ + H2O <=> 2-Oxoglutarate + Ammonia + NADH + H+ (R00243, EC 1.4.1.2). Catalysed by glutamate dehydrogenase: G5B91_22285.
Ammonia <=> Carbamoyl phosphate. ATP + Ammonia + HCO3- <=> ADP + Carbamoyl phosphate + H2O (R00150, EC 2.7.2.2). Catalysed by carbamate kinase: arcC (G5B91_30540).
L-Glutamate <=> Ammonia. L-Glutamate + NADP+ + H2O <=> 2-Oxoglutarate + Ammonia + NADPH + H+ (R00248, EC 1.4.1.4). Catalysed by glutamate dehydrogenase (NADP+): gdhA (G5B91_05015).
L-Arginine <=> L-Citrulline. L-Arginine + H2O <=> L-Citrulline + Ammonia (R00552, EC 3.5.3.6). Catalysed by arginine deiminase: arcA (G5B91_30530).
L-Glutamine => Ammonia. L-Glutamine + H2O <=> L-Glutamate + Ammonia (R00256, EC 3.5.1.2, 6.3.5.5). Catalysed by glutaminase: glsB (G5B91_19845); carbamoyl-phosphate synthase large subunit: carB; carbamoyl-phosphate synthase small subunit: carA.
Urea <=> Urea-1-carboxylate. ATP + Urea + HCO3- <=> ADP + Orthophosphate + Urea-1-carboxylate (R00774, EC 6.3.4.6). Catalysed by urea/guanidine carboxylase: G5B91_07565.
Urea-1-carboxylate => CO2. Urea-1-carboxylate + H2O <=> 2 CO2 + 2 Ammonia (R00005, EC 3.5.1.54). Catalysed by allophanate hydrolase: atzF (G5B91_07560).
Urea => Ammonia + HCO3-. Urea + 2 H2O <=> HCO3- + 2 Ammonia (R13420, EC 3.5.1.5). Catalysed by urease subunit alpha: ureC (G5B91_29085); urease subunit beta: G5B91_29080; urease subunit gamma: G5B91_29070.
2-Oxoglutarate => L-Glutamate. L-Alanine + 2-Oxoglutarate <=> Pyruvate + L-Glutamate (R00258, EC 2.6.1.2). Catalysed by alanine-synthesizing transaminase: G5B91_21340.
2-Oxoglutarate => L-Glutamate. L-Aspartate + 2-Oxoglutarate <=> Oxaloacetate + L-Glutamate (R00355, EC 2.6.1.1). Catalysed by aspartate aminotransferase: G5B91_09810.

## Modules complete in this genome
Arginine biosynthesis, ornithine => arginine (M00844)
